Organism: Ferrovibrio terrae K5, genome GCF_007197755.1 (Alphaproteobacteria); 11 of 14 orthologous groups of one pathway present.

- GlnS, Glutamyl-tRNA synthetase (COG0008; EC 6.1.1.17): FNB15_RS11905 (WP_144068909.1, 296 aa), FNB15_RS13435 (WP_144069191.1, 441 aa), FNB15_RS14795 (WP_144069448.1, 467 aa)
  tRNA(Glu) + L-glutamate + ATP = L-glutamyl-tRNA(Glu) + AMP + diphosphate
- HemB, Delta-aminolevulinic acid dehydratase (porphobilinogen synthase) (COG0113; EC 4.2.1.24): FNB15_RS16440 (WP_144069746.1, 340 aa)
  2 5-aminolevulinate = porphobilinogen + 2 H2O + H(+)
- HemC, Porphobilinogen deaminase (COG0181; EC 2.5.1.61): FNB15_RS05910 (WP_144067819.1, 316 aa)
  4 porphobilinogen + H2O = hydroxymethylbilane + 4 NH4(+)
- HemD, Uroporphyrinogen-III synthase (COG1587; EC 4.2.1.75): FNB15_RS05905 (WP_144067818.1, 237 aa)
  hydroxymethylbilane = uroporphyrinogen III + H2O
- HemE, Uroporphyrinogen-III decarboxylase (COG0407; EC 4.1.1.37): FNB15_RS06380 (WP_144067907.1, 361 aa)
  uroporphyrinogen III + 4 H(+) = coproporphyrinogen III + 4 CO2
- HemF, Coproporphyrinogen III oxidase, oxygen-dependent (COG0408; EC 1.3.3.3): FNB15_RS12825 (WP_144069080.1, 286 aa)
  coproporphyrinogen III + O2 + 2 H(+) = protoporphyrinogen IX + 2 CO2 + 2 H2O
- HemN, Coproporphyrinogen III oxidase, SAM-dependent (COG0635; EC 1.3.98.3): FNB15_RS11540 (WP_144068841.1, 399 aa)
  coproporphyrinogen III + 2 S-adenosyl-L-methionine = protoporphyrinogen IX + 2 5'-deoxyadenosine + 2 L-methionine + 2 CO2
- FldA, Protoporphyrinogen IX dehydrogenase (menaquionone) (COG0716; EC 1.3.5.3): FNB15_RS18625 (WP_144258159.1, 155 aa)
  protoporphyrinogen IX + 3 a quinone = protoporphyrin IX + 3 a quinol
- HemJ, Protoporphyrinogen oxidase HemJ (COG1981; EC 1.3.99.-): FNB15_RS06395 (WP_144067910.1, 143 aa)
- HemH, Protoheme ferro-lyase (ferrochelatase) (COG0276; EC 4.99.1.1): FNB15_RS06390 (WP_144067909.1, 345 aa)
- CysG2, Siroheme synthase (precorrin-2 oxidase/ferrochelatase domain) (COG1648; EC 1.3.1.76): FNB15_RS04165 (WP_144067497.1, 463 aa), FNB15_RS19450 (WP_144258314.1, 453 aa)
  precorrin-2 + NAD(+) = sirohydrochlorin + NADH + 2 H(+)
Not found in this genome: HemA (COG0373), HemL (COG0001), HemY (COG1232)

Pathway or system: Heme biosynthesis.
